# Vesicle trafficking > post-Golgi trafficking > target membrane fusion > membrane fusion complexes > Qa-type SNARE components > SYP1-group component

Organism: Arabidopsis thaliana
Source: MapMan bin assignment (PLAZA 5.0)

Genes assigned to this bin (9):
SYP123 SYP125 SYP111 SYP132 SYP122 SYP112 SYP121 SYP131 SYP124

Identifier: 22.3.5.1.1.1
Parent bin: Vesicle trafficking > post-Golgi trafficking > target membrane fusion > membrane fusion complexes > Qa-type SNARE components
